KLK9: predicted functional interactions
Reactome functional interaction network. Organism: Homo sapiens.

- KLK9 has a predicted functional interaction (classifier score) with KLK10 (0.89), KLK11 (0.96), KLK13 (0.96), KLK15 (0.96).